Chorismate biosynthesis in Variovorax paradoxus

Class: Metabolic intermediate biosynthesis. Proteins placed by automatic annotation (unreviewed entries).

Sub-pathway: chorismate from D-erythrose 4-phosphate and phosphoenolpyruvate
Step 1 of 7: 3-deoxy-7-phosphoheptulonate synthase (EC 2.5.1.54). Genes: aroG1 (VPARA_13640, A0A0H2M4C1), aroG2 (VPARA_46090, A0A0H2MB63)
  D-erythrose 4-phosphate + phosphoenolpyruvate + H2O = 7-phospho-2-dehydro-3-deoxy-D-arabino-heptonate + phosphate [RHEA:14717]
Step 2 of 7: 3-dehydroquinate synthase (EC 4.2.3.4). Genes: aroB (VPARA_10910, A0A0H2M5F5)
  7-phospho-2-dehydro-3-deoxy-D-arabino-heptonate = 3-dehydroquinate + phosphate [RHEA:21968]
Step 3 of 7: 3-dehydroquinate dehydratase (EC 4.2.1.10). Genes: aroQ3 (VPARA_24830, A0A0H2M164), aroQ2 (VPARA_13790, A0A0H2M4D2), aroQ1 (VPARA_12830, A0A0H2MLW5)
  3-dehydroquinate = 3-dehydroshikimate + H2O [RHEA:21096]
Step 4 of 7: shikimate dehydrogenase (NADP(+)) (EC 1.1.1.25). Genes: aroE4 (VPARA_61960, A0A0H2LQW3), aroE2 (VPARA_46000, A0A0H2LWZ5), aroE1 (VPARA_14120, A0A0H2M9F8)
  shikimate + NADP(+) = 3-dehydroshikimate + NADPH + H(+) [RHEA:17737]
Step 5 of 7: shikimate kinase (EC 2.7.1.71). Genes: aroK1 (VPARA_10920, A0A0H2M5C6), aroK2 (VPARA_21290, A0A0H2MI87)
  shikimate + ATP = 3-phosphoshikimate + ADP + H(+) [RHEA:13121]
Step 6 of 7: 3-phosphoshikimate 1-carboxyvinyltransferase (EC 2.5.1.19). Genes: aroA (VPARA_37860, A0A0H2LY25)
  3-phosphoshikimate + phosphoenolpyruvate = 5-O-(1-carboxyvinyl)-3-phosphoshikimate + phosphate [RHEA:21256]
Step 7 of 7: chorismate synthase (EC 4.2.3.5). Genes: aroC (VPARA_58800, A0A0H2LRW8)
  5-O-(1-carboxyvinyl)-3-phosphoshikimate = chorismate + phosphate [RHEA:21020]
